1578165.6 (emmamglass/ProbioticsAndWomensHealth): C5-Branched dibasic acid metabolism
Organism: Mycobacteroides saopaulense
3 reactions and 4 genes.
The model file names no subsystems; reactions are grouped by the subsystem or pathway that their identifiers have in BiGG, VMH, KEGG or MetaCyc, so a group may be only a fragment of its pathway.
The model names genes by KEGG entries, such as msao:MYCSP_04570. These are probably homologs, not this organism's own genes.

1. Itaconate--CoA ligase (ADP-forming), EC 6.2.1.5
   Itaconate + ATP + CoA <-> Itaconyl-CoA + ADP + Phosphate  (cytosol)
   Genes: msao:MYCSP_04570 or msao:MYCSP_04575

2. (3S)-Citramalyl-Coa Hydro-Lyase (Itaconyl-Coa-Forming), EC 4.2.1.56
   L-Citramalyl-CoA <-> H2O + Itaconyl-CoA  (cytosol)
   Genes: moy:CVS54_01932

3. Succinyl-CoA:citramalate CoA-transferase, EC 2.8.3.7
   S-Citramalate + Succinyl-CoA <-> Succinate + L-Citramalyl-CoA  (cytosol)
   Genes: rca:Rcas_0910

Genes: msao:MYCSP_04570, msao:MYCSP_04575, moy:CVS54_01932, rca:Rcas_0910